MapMan bin: Cellular respiration > oxidative phosphorylation > cytochrome c reductase complex > component QCR6
Species: Arabidopsis thaliana
Database: MapMan bin assignment (PLAZA 5.0)
Identifier: 2.4.3.5
Parent bin: Cellular respiration > oxidative phosphorylation > cytochrome c reductase complex

Genes assigned to this bin (2):
- AT2G01090 (Ubiquinol-cytochrome C reductase hinge protein)
- AT1G15120 (Ubiquinol-cytochrome C reductase hinge protein)
